# Acarbose and validamycin biosynthesis - Stutzerimonas stutzeri CCUG 29243
KEGG pathway psc00525
Organism: Stutzerimonas stutzeri CCUG 29243 (Prokaryotes > Bacteria > other Gammaproteobacteria > Stutzerimonas)
Derived from the reference map by orthology, which does not show that the pathway is active here.
Class: Metabolism > Biosynthesis of other secondary metabolites

## Reactions
- D-Glucose 1-phosphate => dTDP-glucose. dTTP + D-Glucose 1-phosphate <=> Diphosphate + dTDP-glucose (R02328, EC 2.7.7.24). Catalysed by glucose-1-phosphate thymidylyltransferase: A458_20985.
- dTDP-glucose => dTDP-4-oxo-6-deoxy-D-glucose. dTDP-glucose <=> dTDP-4-oxo-6-deoxy-D-glucose + H2O (R06513, EC 4.2.1.46). Catalysed by dTDP-glucose 4,6-dehydratase: A458_20980.

## Compounds on the reference map, across all species
D-Glucose 1-phosphate; dTDP-glucose; dTDP-4-amino-4,6-dideoxy-D-glucose; Acarbose; dTDP-4-oxo-6-deoxy-D-glucose; Validamycin A; 2-epi-5-epi-Valiolone; 2-epi-5-epi-Valiolone 7-phosphate; 5-epi-Valiolone 7-phosphate; 5-epi-Valiolone; 2-Keto-5-epi-valiolone; Valienone; Valienone 7-phosphate; Salbostatin; Cetoniacytone A; Validoxylamine A; alpha-D-Sedoheptulopyranose 7-phosphate; Acarbose 7IV-phosphate; 5-epi-Valiolol 7-phosphate; 1-epi-Valienol 7-phosphate; 1,7-Diphospho-1-epi-valienol; NDP-1-epi-valienol 7-phosphate; dTDP-acarviose-7-phosphate; 1-epi-Valienol 1-phosphate; NDP-1-epi-valienol; Salbostatin 6'-phosphate; Validamine 7-phosphate; Validone 7-phosphate; Validoxylamine A 7'-phosphate; 2-Amino-5-epi-valiolone; 2-Aminovalienone; Cetoniacytone B; Validamycin B; Valienol 1-phosphate; GDP-valienol; Valienol 7-phosphate

## Related pathways
- Pentose phosphate pathway; Amino sugar and nucleotide sugar metabolism
